Protein neddylation in Yarrowia lipolytica CLIB122

Class: Protein modification. Proteins placed by automatic annotation (unreviewed entries).

Other members. Genes: YALI0_F27863g (Q6C046), YALI0_F04147g (Q6C2Y1)
